EMBL GEMs Salibacterium halotolerans S7: Nucleotides and nucleic acids
Organism: Salibacterium halotolerans S7
11 reactions and 6 genes.
The model file names no subsystems; reactions are grouped by the subsystem or pathway that their identifiers have in BiGG, VMH, KEGG or MetaCyc, so a group may be only a fragment of its pathway.

reaction | equation | compartment | EC | gene rule | PMID
3NUCLE1: 3  nucleotidase  3  AMP | H2O + 3'-AMP -> Adenosine + Phosphate | cytosol | 3.1.3.6 | WP_093339272.1 | -
3NUCLE2: 3  nucleotidase  3  UMP | H2O + 3'-UMP -> Phosphate + Uridine | cytosol | 3.1.3.6 | WP_093339272.1 | -
3NUCLE3: 3  nucleotidase  3  cMP | H2O + 3'-cmp -> Cytidine + Phosphate | cytosol | 3.1.3.6 | WP_093339272.1 | -
3NUCLE4: 3  nucleotidase  guanosine 3  phosphate | H2O + 3'-GMP -> Guanosine + Phosphate | cytosol | 3.1.3.6 | WP_093339272.1 | -
NADK1: NAD kinase  GTP | GTP + Nicotinamide adenine dinucleotide -> GDP + H+ + Nicotinamide adenine dinucleotide phosphate | cytosol | 2.7.1.23 | WP_093337242.1 | -
NADK2: NAD kinase  dATP | DATP + Nicotinamide adenine dinucleotide -> DADP + H+ + Nicotinamide adenine dinucleotide phosphate | cytosol | 2.7.1.23 | WP_093337242.1 | -
NADK3: NAD kinase  dGTP | DGTP + Nicotinamide adenine dinucleotide -> DGDP + H+ + Nicotinamide adenine dinucleotide phosphate | cytosol | 2.7.1.23 | WP_093337242.1 | -
NADK4: NAD kinase  dCTP | DCTP + Nicotinamide adenine dinucleotide -> DCDP + H+ + Nicotinamide adenine dinucleotide phosphate | cytosol | 2.7.1.23 | WP_093337242.1 | -
NADK5: NAD kinase  dTTP | DTTP + Nicotinamide adenine dinucleotide -> DTDP + H+ + Nicotinamide adenine dinucleotide phosphate | cytosol | 2.7.1.23 | WP_093337242.1 | -
PRFGS_1: Phosphoribosylformylglycinamidine synthase | ATP + N2-Formyl-N1-(5-phospho-D-ribosyl)glycinamide + L-Glutamine + H2O -> ADP + 2-(Formamido)-N1-(5-phospho-D-ribosyl)acetamidine + L-Glutamate + 2 H+ + Phosphate | cytosol | 6.3.5.3 | WP_093335694.1 and WP_093335696.1 and WP_093335697.1 | -
PRAIS_1: Phosphoribosylaminoimidazole synthetase | ATP + 2-(Formamido)-N1-(5-phospho-D-ribosyl)acetamidine -> ADP + 5-amino-1-(5-phospho-D-ribosyl)imidazole + H+ + Phosphate | cytosol | 6.3.3.1 | WP_093335700.1 | -